Vesicle trafficking > post-Golgi trafficking > target membrane fusion > membrane fusion complexes > Qc-type SNARE components > SYP6-group component
Capsicum annuum, MapMan bin assignment (PLAZA 5.0)

Identifier: 22.3.5.1.4.2
Parent bin: Vesicle trafficking > post-Golgi trafficking > target membrane fusion > membrane fusion complexes > Qc-type SNARE components

Genes assigned to this bin (1):
- CAN.G1139.15
